MapMan bin: Chromatin organisation > DNA methylation > cytosine methylation reader activities > methylation reader (MBD5-6)
Species: Petunia axillaris
Database: MapMan bin assignment (PLAZA 5.0)
Identifier: 12.5.4.2
Parent bin: Chromatin organisation > DNA methylation > cytosine methylation reader activities

Genes assigned to this bin (1):
- Peaxi162Scf00224g00513
